L-methionine biosynthesis via salvage pathway in Glaucomycena venus

Class: Amino-acid biosynthesis. Proteins placed by automatic annotation (unreviewed entries).

Sub-pathway: S-methyl-5-thio-alpha-D-ribose 1-phosphate from S-methyl-5'-thioadenosine (phosphorylase route)
Step 1 of 1: S-methyl-5'-thioadenosine phosphorylase (EC 2.4.2.28). Genes: MVEN_02146500 (A0A8H7CIE2)
  S-methyl-5'-thioadenosine + phosphate = 5-(methylsulfanyl)-alpha-D-ribose 1-phosphate + adenine [RHEA:11852]

Sub-pathway: L-methionine from S-methyl-5-thio-alpha-D-ribose 1-phosphate
Step 2 of 6: methylthioribulose 1-phosphate dehydratase (EC 4.2.1.109). Genes: MDE1 (MVEN_00352000, A0A8H6YUD0)
  5-(methylsulfanyl)-D-ribulose 1-phosphate = 5-methylsulfanyl-2,3-dioxopentyl phosphate + H2O [RHEA:15549]
Step 5 of 6: acireductone dioxygenase (Fe(2+)-requiring) (EC 1.13.11.54); acireductone dioxygenase (Ni(2+)-requiring) (EC 1.13.11.53). Genes: ADI1 (MVEN_01173500, A0A8H7CXZ9)
  1,2-dihydroxy-5-(methylsulfanyl)pent-1-en-3-one + O2 = 4-methylsulfanyl-2-oxobutanoate + formate + 2 H(+) [RHEA:24504]
  1,2-dihydroxy-5-(methylsulfanyl)pent-1-en-3-one + O2 = 3-(methylsulfanyl)propanoate + CO + formate + 2 H(+) [RHEA:14161]
